MapMan bin: Redox homeostasis > thiol-based redox regulation > thioredoxin activities > plastidial thioredoxin (WCRKC)
Species: Triticum aestivum
Database: MapMan bin assignment (PLAZA 5.0)
Identifier: 10.4.3.9
Parent bin: Redox homeostasis > thiol-based redox regulation > thioredoxin activities

Genes assigned to this bin (6):
LOC123128498, LOC123129014, LOC123134607, LOC123139890, LOC123145629, LOC123146190
